AMP biosynthesis via salvage pathway in Pseudoxanthomonas suwonensis 11-1

Class: Purine metabolism. Proteins placed by automatic annotation (unreviewed entries).

Sub-pathway: AMP from ADP
Step 1 of 1: adenylate kinase (EC 2.7.4.3). Genes: adk (Psesu_2635, E6WWI7)
  AMP + ATP = 2 ADP [RHEA:12973]

Sub-pathway: AMP from adenine
Step 1 of 1: adenine phosphoribosyltransferase (EC 2.4.2.7). Genes: apt (Psesu_1446, E6WT64)
  AMP + diphosphate = 5-phospho-alpha-D-ribose 1-diphosphate + adenine [RHEA:16609]
